Fructose and mannose metabolism - Candidatus Izimoplasma sp. HR1
KEGG pathway mbj00051
Organism: Candidatus Izimoplasma sp. HR1 (Prokaryotes > Bacteria > Mycoplasmatota > Izemoplasma)
The steps and any description are KEGG's general ones. This genome's genes are matched to them by orthology.
Class: Metabolism > Carbohydrate metabolism

Reactions:
- D-Fructose 6-phosphate <=> D-Mannose 6-phosphate. D-Mannose 6-phosphate <=> D-Fructose 6-phosphate (R00772, EC 5.3.1.8). Catalysed by mannose-6-phosphate isomerase: yvyI (KQ51_00745).
- D-Fructose => D-Fructose 6-phosphate. ATP + D-Fructose <=> ADP + D-Fructose 6-phosphate (R00760, EC 2.7.1.4). Catalysed by fructokinase: iolC (KQ51_01500).
- D-Fructose 6-phosphate => D-Fructose 1,6-bisphosphate. ATP + D-Fructose 6-phosphate <=> ADP + D-Fructose 1,6-bisphosphate (R00756, EC 2.7.1.11). Catalysed by 6-phosphofructokinase 1: pfkA (KQ51_00553); ATP-dependent phosphofructokinase / diphosphate-dependent phosphofructokinase: pfp_1 (KQ51_00670), pfkA1 (KQ51_01796), pfp_2 (KQ51_01805).
- D-Fructose 1,6-bisphosphate => D-Fructose 6-phosphate. D-Fructose 1,6-bisphosphate + H2O <=> D-Fructose 6-phosphate + Orthophosphate (R00762, EC 3.1.3.11). Catalysed by fructose-1,6-bisphosphatase III: fbp (KQ51_01717).
- D-Fructose 6-phosphate <=> D-Fructose 1,6-bisphosphate. Diphosphate + D-Fructose 6-phosphate <=> Orthophosphate + D-Fructose 1,6-bisphosphate (R00764, EC 2.7.1.90). Catalysed by ATP-dependent phosphofructokinase / diphosphate-dependent phosphofructokinase: pfp_1, pfkA1, pfp_2.
- D-Fructose 1,6-bisphosphate <=> D-Glyceraldehyde 3-phosphate. D-Fructose 1,6-bisphosphate <=> Glycerone phosphate + D-Glyceraldehyde 3-phosphate (R01068, EC 4.1.2.13). Catalysed by fructose-bisphosphate aldolase, class II: fba (KQ51_00342).
- D-Glyceraldehyde 3-phosphate <=> Glycerone phosphate (R01015, EC 5.3.1.1). Catalysed by triosephosphate isomerase (TIM): tpiA (KQ51_00830).
- D-Fructose => D-Fructose 1-phosphate. ATP + D-Fructose <=> ADP + D-Fructose 1-phosphate (R00866, EC 2.7.1.3). Catalysed by ketohexokinase: KQ51_00612.
- D-Fructose 1-phosphate <=> Glycerone phosphate + D-Glyceraldehyde (R02568, EC 4.1.2.13). Catalysed by fructose-bisphosphate aldolase, class II: fba.
- D-Allose 6-phosphate <=> D-Allulose 6-phosphate (R09030, EC 5.3.1.6). Catalysed by ribose 5-phosphate isomerase B: ywlF (KQ51_00053).
